RNA processing > pre-mRNA splicing > spliceosome assembly and disassembly > Intron-Lariat Spliceosome (ILS) complex
Acer truncatum, MapMan bin assignment (PLAZA 5.0)

Identifier: 16.2.7.3
Parent bin: RNA processing > pre-mRNA splicing > spliceosome assembly and disassembly
Child terms with annotated genes: RNA processing > pre-mRNA splicing > spliceosome assembly and disassembly > Intron-Lariat Spliceosome (ILS) complex > component ILP1 (1); RNA processing > pre-mRNA splicing > spliceosome assembly and disassembly > Intron-Lariat Spliceosome (ILS) complex > component STIPL (2); RNA processing > pre-mRNA splicing > spliceosome assembly and disassembly > Intron-Lariat Spliceosome (ILS) complex > helicase component Prp43 (1)

RNA processing > pre-mRNA splicing > spliceosome assembly and disassembly > Intron-Lariat Spliceosome (ILS) complex > component ILP1 (1):
- Atru.chr6.1864_Atru.chr6.1865

RNA processing > pre-mRNA splicing > spliceosome assembly and disassembly > Intron-Lariat Spliceosome (ILS) complex > component STIPL (2):
- Atru.chr12.1814
- Atru.chr6.914

RNA processing > pre-mRNA splicing > spliceosome assembly and disassembly > Intron-Lariat Spliceosome (ILS) complex > helicase component Prp43 (1):
- Atru.chr5.949
